NAD(+) biosynthesis in Desulfoglaeba alkanexedens ALDC

Class: Cofactor biosynthesis. Proteins placed by automatic annotation (unreviewed entries).

Sub-pathway: iminoaspartate from L-aspartate (oxidase route)
Step 1 of 1: L-aspartate oxidase (EC 1.4.3.16). Genes: nadB (FDQ92_00350, A0A4P8KZF3)
  L-aspartate + O2 = iminosuccinate + H2O2 [RHEA:25876]

Sub-pathway: nicotinate D-ribonucleotide from nicotinate
Step 1 of 1: nicotinate phosphoribosyltransferase (EC 6.3.4.21). Genes: FDQ92_06800 (A0A4P8L627)
  5-phospho-alpha-D-ribose 1-diphosphate + nicotinate + ATP + H2O = nicotinate beta-D-ribonucleotide + ADP + phosphate + diphosphate [RHEA:36163]

Sub-pathway: quinolinate from iminoaspartate
Step 1 of 1: quinolinate synthase (EC 2.5.1.72). Genes: nadA (FDQ92_09330, A0A4P8L6E3)
  iminosuccinate + dihydroxyacetone phosphate = quinolinate + phosphate + 2 H2O + H(+) [RHEA:25888]

Sub-pathway: nicotinate D-ribonucleotide from quinolinate
Step 1 of 1: nicotinate-nucleotide diphosphorylase (carboxylating) (EC 2.4.2.19). Genes: nadC (FDQ92_00085, A0A4P8KZ01)
  nicotinate beta-D-ribonucleotide + CO2 + diphosphate = quinolinate + 5-phospho-alpha-D-ribose 1-diphosphate + 2 H(+) [RHEA:12733]

Sub-pathway: deamido-NAD(+) from nicotinate D-ribonucleotide
Step 1 of 1: nicotinate-nucleotide adenylyltransferase (EC 2.7.7.18). Genes: nadD (FDQ92_05390, A0A4P8L204)
  nicotinate beta-D-ribonucleotide + ATP + H(+) = deamido-NAD(+) + diphosphate [RHEA:22860]

Sub-pathway: NAD(+) from deamido-NAD(+) (L-Gln route)
Step 1 of 1: NAD(+) synthase (glutamine-hydrolyzing) (EC 6.3.5.1). Genes: nadE (FDQ92_10345, A0A4P8L3R6)
  deamido-NAD(+) + L-glutamine + ATP + H2O = L-glutamate + AMP + diphosphate + NAD(+) + H(+) [RHEA:24384]
